Folate biosynthesis - Archaeoglobus veneficus
KEGG pathway ave00790
Organism: Archaeoglobus veneficus (Prokaryotes > Archaea > Methanobacteriota > Archaeoglobus)
The steps and any description are KEGG's general ones. This genome's genes are matched to them by orthology.
Class: Metabolism > Metabolism of cofactors and vitamins

## Molybdenum cofactor biosynthesis, GTP => molybdenum cofactor (module M00880, complete in this genome)
(1) GTP => (8S)-3',8-Cyclo-7,8-dihydroguanosine 5'-triphosphate. GTP + S-Adenosyl-L-methionine + Reduced acceptor <=> (8S)-3',8-Cyclo-7,8-dihydroguanosine 5'-triphosphate + 5'-Deoxyadenosine + L-Methionine + Acceptor (R09394, EC 4.1.99.22). Catalysed by GTP 3',8-cyclase: Arcve_0278.
(2) (8S)-3',8-Cyclo-7,8-dihydroguanosine 5'-triphosphate => Precursor Z. (8S)-3',8-Cyclo-7,8-dihydroguanosine 5'-triphosphate + H2O <=> Precursor Z + Diphosphate (R11372, EC 4.6.1.17). Catalysed by cyclic pyranopterin monophosphate synthase: Arcve_1791.
(3) Precursor Z => Molybdopterin. Precursor Z + 2 Thiocarboxy-[sulfur-carrier protein] <=> Molybdopterin + 2 Sulfur-carrier protein (R09395, EC 2.8.1.12). Catalysed by MoaE-MoaD fusion protein: Arcve_0219.
(4) Molybdopterin => Adenylated molybdopterin. ATP + Molybdopterin <=> Diphosphate + Adenylated molybdopterin (R09726, EC 2.7.7.75). Catalysed by molybdopterin adenylyltransferase: Arcve_2016.
(5) Adenylated molybdopterin => Molybdoenzyme molybdenum cofactor. Adenylated molybdopterin + Molybdate <=> Molybdoenzyme molybdenum cofactor + AMP + H2O (R09735, EC 2.10.1.1). Catalysed by molybdopterin molybdotransferase: Arcve_0242, Arcve_0243.

## Further reactions
  7,8-Dihydroneopterin => 6-(Hydroxymethyl)-7,8-dihydropterin. 7,8-Dihydroneopterin <=> Glycolaldehyde + 6-(Hydroxymethyl)-7,8-dihydropterin (R03504, EC 4.1.2.25). Catalysed by dihydroneopterin aldolase: Arcve_0400.
  6-(Hydroxymethyl)-7,8-dihydropterin => 6-Hydroxymethyl-7,8-dihydropterin diphosphate. ATP + 6-(Hydroxymethyl)-7,8-dihydropterin <=> AMP + 6-Hydroxymethyl-7,8-dihydropterin diphosphate (R03503, EC 2.7.6.3). Catalysed by 2-amino-4-hydroxy-6-hydroxymethyldihydropteridine diphosphokinase: Arcve_0058.
  GTP => 2,5-Diamino-6-(5-phospho-D-ribosylamino)pyrimidin-4(3H)-one. GTP + 4 H2O <=> Formate + 2,5-Diamino-6-(5-phospho-D-ribosylamino)pyrimidin-4(3H)-one + 2 Orthophosphate (R00425, EC 3.5.4.25). Catalysed by 3,4-dihydroxy 2-butanone 4-phosphate synthase / GTP cyclohydrolase II: Arcve_0857.
  7,8-Dihydroneopterin 3'-triphosphate => 6-Carboxy-5,6,7,8-tetrahydropterin. 7,8-Dihydroneopterin 3'-triphosphate + H2O <=> 6-Carboxy-5,6,7,8-tetrahydropterin + Acetaldehyde + Triphosphate (R09959, EC 4.1.2.50). Catalysed by 6-pyruvoyltetrahydropterin/6-carboxytetrahydropterin synthase: Arcve_0951.
  6-Carboxy-5,6,7,8-tetrahydropterin => 7-Carboxy-7-carbaguanine. 6-Carboxy-5,6,7,8-tetrahydropterin <=> 7-Carboxy-7-carbaguanine + Ammonia (R10002, EC 4.3.99.3). Catalysed by 7-carboxy-7-deazaguanine synthase: Arcve_0952.
  7-Carboxy-7-carbaguanine => 7-Cyano-7-carbaguanine. 2 ATP + Ammonia + 7-Carboxy-7-carbaguanine <=> 2 AMP + 2 Diphosphate + 7-Cyano-7-carbaguanine (R09978, EC 6.3.4.20). Catalysed by 7-cyano-7-deazaguanine synthase: Arcve_0953.
  7,8-Dihydroneopterin 3'-triphosphate => 6-Pyruvoyltetrahydropterin. 7,8-Dihydroneopterin 3'-triphosphate <=> 6-Pyruvoyltetrahydropterin + Triphosphate (R04286, EC 4.2.3.12). Catalysed by 6-pyruvoyltetrahydropterin/6-carboxytetrahydropterin synthase: Arcve_0951.
  GTP => 7,8-Dihydroneopterin 2',3'-cyclic phosphate. GTP + H2O <=> 7,8-Dihydroneopterin 2',3'-cyclic phosphate + Formate + Diphosphate (R10348, EC 3.5.4.39). Catalysed by GTP cyclohydrolase IV: Arcve_1798.
  4-(beta-D-Ribofuranosyl)aniline 5'-phosphate + 6-Hydroxymethyl-7,8-dihydropterin diphosphate => N-[(7,8-Dihydropterin-6-yl)methyl]-4-(beta-D-ribofuranosyl)aniline 5'-phosphate. 6-Hydroxymethyl-7,8-dihydropterin diphosphate + 4-(beta-D-Ribofuranosyl)aniline 5'-phosphate <=> N-[(7,8-Dihydropterin-6-yl)methyl]-4-(beta-D-ribofuranosyl)aniline 5'-phosphate + Diphosphate (R10339, EC 2.5.1.105). Catalysed by 7,8-dihydropterin-6-yl-methyl-4-(beta-D-ribofuranosyl)aminobenzene 5'-phosphate synthase: Arcve_1444.
  Molybdoenzyme molybdenum cofactor => Guanylyl molybdenum cofactor. Molybdoenzyme molybdenum cofactor + GTP <=> Guanylyl molybdenum cofactor + Diphosphate (R11581, EC 2.7.7.77). Catalysed by molybdenum cofactor guanylyltransferase: Arcve_0277.
  5-Phospho-alpha-D-ribose 1-diphosphate + 4-Hydroxybenzoate => 4-(beta-D-Ribofuranosyl)phenol 5'-phosphate. 5-Phospho-alpha-D-ribose 1-diphosphate + 4-Hydroxybenzoate <=> 4-(beta-D-Ribofuranosyl)phenol 5'-phosphate + CO2 + Diphosphate (R11102, EC 2.4.2.54). Catalysed by beta-ribofuranosylaminobenzene 5'-phosphate synthase: Arcve_1291.

## Compounds on the reference map, across all species
GTP; Tetrahydrofolate; 5-Phospho-alpha-D-ribose 1-diphosphate; 4-Hydroxybenzoate; Chorismate; Glycolaldehyde; Dihydrobiopterin; Tetrahydrobiopterin; Dihydrofolate; Folate; 4-Aminobenzoate; Sepiapterin; Dihydropteroate; 5,6,7,8-Tetrahydromethanopterin; 6-(Hydroxymethyl)-7,8-dihydropterin; 2,5-Diamino-6-(5-phospho-D-ribosylamino)pyrimidin-4(3H)-one; Pyrimidodiazepine; 7,8-Dihydrobiopterin; THF-polyglutamate; 6-Pyruvoyltetrahydropterin; 6-Lactoyl-5,6,7,8-tetrahydropterin; 6-Hydroxymethyl-7,8-dihydropterin diphosphate; 7,8-Dihydroneopterin; 7,8-Dihydroneopterin 3'-triphosphate; Formamidopyrimidine nucleoside triphosphate; 2,5-Diaminopyrimidine nucleoside triphosphate; Molybdopterin; Dihydroneopterin phosphate; Neopterin; 7,8-Dihydromethanopterin; 2,5-Diamino-6-(5'-triphosphoryl-3',4'-trihydroxy-2'-oxopentyl)-amino-4-oxopyrimidine; Biopterin; THF-L-glutamate; 4-Amino-4-deoxychorismate; 4a-Hydroxytetrahydrobiopterin; 7-Cyano-7-carbaguanine; 7-Aminomethyl-7-carbaguanine; Molybdoenzyme molybdenum cofactor; Precursor Z; Tetrahydrosarcinapterin; Adenylated molybdopterin; Guanylyl molybdenum cofactor; 6-Carboxy-5,6,7,8-tetrahydropterin; 7-Carboxy-7-carbaguanine; L-threo-Tetrahydrobiopterin; 4-(beta-D-Ribofuranosyl)aniline 5'-phosphate; N-[(7,8-Dihydropterin-6-yl)methyl]-4-(beta-D-ribofuranosyl)aniline 5'-phosphate; 7,8-Dihydroneopterin 2'-phosphate; 7,8-Dihydroneopterin 2',3'-cyclic phosphate; 5,6,7,8-Tetrahydromonapterin; 7,8-Dihydromonapterin; 7,8-Dihydroxanthopterin; 7,8-Dihydromonapterin 3'-triphosphate; 4-(beta-D-Ribofuranosyl)phenol 5'-phosphate; (8S)-3',8-Cyclo-7,8-dihydroguanosine 5'-triphosphate; Cytidylyl molybdenum cofactor; Thio-molybdenum cofactor; 6-(1'-Hydroxy-2'-oxopropyl)-tetrahydropterin

## Modules complete in this genome
  Molybdenum cofactor biosynthesis, GTP => molybdenum cofactor (M00880)

## Related pathways
  Purine metabolism; Phenylalanine, tyrosine and tryptophan biosynthesis; One carbon pool by folate; Methane metabolism
